# IgSF CAM signaling - Psilocybe cubensis (magic mushroom)
KEGG pathway pcub04517
Organism: Psilocybe cubensis (magic mushroom) (Eukaryotes > Fungi > Basidiomycetes > Agaricomycetes)
Projected from a reference pathway through KEGG orthologs, so not all of it need apply to this organism.
Only part of this genome's gene assignments is listed here.

## Interactions and regulation (reference wiring, genes placed by orthology)
Key: -> activation, -| inhibition, => induced expression, =| repressed expression, --- binding, -+- dissociation, ..> indirect effect, -/- lost interaction, ... state change.
JR316_0007976 [PAK1] -> JR316_0004195 [RAC1]
JR316_0007172 [PRKCA] -> JR316_0000514 [P38]; JR316_0000861 [ERK]/JR316_0008886 [ERK]/JR316_0009268 [ERK] (indirect effect)

## Genes
JR316_0007172: Protein kinase C-like [K02677; EC 2.7.11.13]
JR316_0003256: Glycogen synthase kinase 1 [K03083; EC 2.7.11.26]
JR316_0000861: Mitogen-activated protein kinase [K04371; EC 2.7.11.24]
JR316_0008886: Mitogen-activated protein kinase [K04371; EC 2.7.11.24]
JR316_0009268: Mitogen-activated protein kinase 2 [K04371; EC 2.7.11.24]
JR316_0004195: Ras-related C3 botulinum toxin substrate 1 [K04392]
JR316_0007976: Serine\/threonine-protein kinase SMU1 [K04409; EC 2.7.11.1]
JR316_0000514: MAPK protein hog1 [K04441; EC 2.7.11.24]
JR316_0006645: GTP-binding protein rhoA [K04513]
JR316_0004649: Actin-related protein 2/3 complex subunit 3 [K05756]
JR316_0003421: Actin-related protein 2/3 complex subunit 1 [K05757]
JR316_0008148: Dynein 8 kDa light chain, flagellar outer arm [K10418]
